Protein biosynthesis > ribosome biogenesis > small ribosomal subunit (SSU) > SSU processome > pre-40S ribosomal subunit nuclear assembly > assembly factor (UTP11)
Fragaria vesca, MapMan bin assignment (PLAZA 5.0)

Identifier: 17.1.3.2.1.12
Parent bin: Protein biosynthesis > ribosome biogenesis > small ribosomal subunit (SSU) > SSU processome > pre-40S ribosomal subunit nuclear assembly

Genes assigned to this bin (1):
- FvH4_3g21660
